Reactions with no subsystem in Aliivibrio sp. (part 3 of 3)
Subsystem of Aliivibrio_sp__S50_bc45__testmultiplegenomes_RAST_fbamodel_SEED_model (TheMEMOLab/SalmonMicrobialGenomeAtlas_SMGA), a genome-scale metabolic model of Aliivibrio sp.. It holds 316 reactions and 244 genes.

209. proline oxidase, EC 1.5.1.2
   L-Proline + Ubiquinone-8 -> H+ + 1-Pyrroline-5-carboxylate + Ubiquinol-8  (cytosol_0)
   Genes: Aliivibrio_sp._S50_bc45__testmultiplegenomes.RAST.CDS.3324

210. FACOAL150(anteiso), EC 6.2.1.3
   ATP + CoA + fa4 -> PPi + AMP + fa4coa  (cytosol_0)
   Genes: Aliivibrio_sp._S50_bc45__testmultiplegenomes.RAST.CDS.1061 or Aliivibrio_sp._S50_bc45__testmultiplegenomes.RAST.CDS.219 or Aliivibrio_sp._S50_bc45__testmultiplegenomes.RAST.CDS.212 or Aliivibrio_sp._S50_bc45__testmultiplegenomes.RAST.CDS.2414

211. 3-hydroxyacyl-[acyl-carrier-protein] dehydratase (n-C4:0), EC 4.2.1.58
   (R)-3-Hydroxyacyl-[acyl-carrier protein] <-> H2O + But-2-enoyl-[acyl-carrier protein]  (cytosol_0)
   Genes: Aliivibrio_sp._S50_bc45__testmultiplegenomes.RAST.CDS.1890

212. isopentadecanoyl-Diacylglycerol kinase, EC 2.7.1.107
   ATP + 1,2-Diisopentadecanoyl-sn-glycerol <-> ADP + 1,2-diisopentadecanoyl-sn-glycerol 3-phosphate  (cytosol_0)
   Genes: Aliivibrio_sp._S50_bc45__testmultiplegenomes.RAST.CDS.104

213. isopentadecanoyl-phosphatidate cytidylyltransferase, EC 2.7.7.41
   CTP + 1,2-diisopentadecanoyl-sn-glycerol 3-phosphate -> PPi + H+ + CDP-1,2-diisopentadecanoylglycerol  (cytosol_0)
   Genes: Aliivibrio_sp._S50_bc45__testmultiplegenomes.RAST.CDS.2678

214. anteisopentadecanoyl-lipoteichoic acid synthesis (n=24), linked, N-acetylglucosamine substituted, EC 2.7.8.-
   24 UDP-N-acetylglucosamine + Anteisopentadecanoyllipoteichoic acid (n=24), linked, unsubstituted <-> 24 UDP + Anteisopentadecanoyllipoteichoic acid (n=24), linked, N-acetyl-D-glucosamine  (cytosol_0)
   Genes: Aliivibrio_sp._S50_bc45__testmultiplegenomes.RAST.CDS.700

215. diacylglycerol kinase (n-C16:0), EC 2.7.1.107
   ATP + 1,2-Diacyl-sn-glycerol dihexadecanoyl -> ADP + 1,2-dihexadecanoyl-sn-glycerol 3-phosphate  (cytosol_0)
   Genes: Aliivibrio_sp._S50_bc45__testmultiplegenomes.RAST.CDS.104

216. CDP-diacylglycerol synthetase (n-C16:0), EC 2.7.7.41
   CTP + 1,2-dihexadecanoyl-sn-glycerol 3-phosphate -> PPi + H+ + CDP-1,2-dihexadecanoylglycerol  (cytosol_0)
   Genes: Aliivibrio_sp._S50_bc45__testmultiplegenomes.RAST.CDS.2678

217. Undecaprenyl-diphospho-N-acetylmuramoyl-(N-acetylglucosamine)-, EC 6.3.1.2
   ATP + NH3 + Undecaprenyl-diphospho-N-acetylmuramoyl-(N-acetylglucosamine)-L-alanyl-D-glutamyl-L-lysyl-D-alanyl-D-alanine -> ADP + Phosphate + H+ + Undecaprenyl-diphospho-N-acetylmuramoyl-(N-acetylglucosamine)-L-alanyl-D-glutaminyl-L-lysyl-D-alanyl-D-alanine  (cytosol_0)
   Genes: Aliivibrio_sp._S50_bc45__testmultiplegenomes.RAST.CDS.624

218. 11-methyl-3-hydroxy-dodecanoyl-ACP hydro-lyase, EC 4.2.1.0
   11-methyl-3-hydroxy-dodecanoyl-ACP <-> H2O + 11-methyl-trans-dodec-2-enoyl-ACP  (cytosol_0)
   Genes: Aliivibrio_sp._S50_bc45__testmultiplegenomes.RAST.CDS.1890 or Aliivibrio_sp._S50_bc45__testmultiplegenomes.RAST.CDS.2672

219. 6-methyl-3-hydroxy-octanoyl-ACP hydro-lyase, EC 4.2.1.0
   6-methyl-3-hydroxy-octanoyl-ACP <-> H2O + 6-methyl-trans-oct-2-enoyl-ACP  (cytosol_0)
   Genes: Aliivibrio_sp._S50_bc45__testmultiplegenomes.RAST.CDS.1890

220. RNA transcription
   -> RNA transcription  (cytosol_0)
   Genes: Aliivibrio_sp._S50_bc45__testmultiplegenomes.RAST.CDS.2407 and Aliivibrio_sp._S50_bc45__testmultiplegenomes.RAST.CDS.208 and Aliivibrio_sp._S50_bc45__testmultiplegenomes.RAST.CDS.538 and Aliivibrio_sp._S50_bc45__testmultiplegenomes.RAST.CDS.1012 and (Aliivibrio_sp._S50_bc45__testmultiplegenomes.RAST.CDS.379 or Aliivibrio_sp._S50_bc45__testmultiplegenomes.RAST.CDS.378) and (Aliivibrio_sp._S50_bc45__testmultiplegenomes.RAST.CDS.379 or Aliivibrio_sp._S50_bc45__testmultiplegenomes.RAST.CDS.378) and Aliivibrio_sp._S50_bc45__testmultiplegenomes.RAST.CDS.781 and Aliivibrio_sp._S50_bc45__testmultiplegenomes.RAST.CDS.24

221. 3-hydroxyacyl-[acyl-carrier-protein] dehydratase (n-C12:1), EC 4.2.1.61
   (R)-3-hydroxy-cis-dodec-5-enoyl-[acyl-carrier protein] <-> H2O + trans-3-cis-5-dodecenoyl-[acyl-carrier protein]  (cytosol_0)
   Genes: Aliivibrio_sp._S50_bc45__testmultiplegenomes.RAST.CDS.1890 or Aliivibrio_sp._S50_bc45__testmultiplegenomes.RAST.CDS.2672

222. murein D,D-carboxypeptidase (murein5p4p) (periplasm), EC 3.4.16.4
   H2O + two linked disacharide pentapeptide and tetrapeptide murein units (uncrosslinked, middle of chain) <-> D-Alanine + two linked disacharide tetrapeptide murein units (uncrosslinked, middle of chain)  (cytosol_0)
   Genes: Aliivibrio_sp._S50_bc45__testmultiplegenomes.RAST.CDS.1002 or Aliivibrio_sp._S50_bc45__testmultiplegenomes.RAST.CDS.1290

223. murein D,D-carboxypeptidase (murein5px4p) (periplasm), EC 3.4.16.4
   H2O + two disacharide linked murein units, pentapeptide crosslinked tetrapeptide (A2pm->D-ala) (middle of chain) <-> D-Alanine + two disacharide linked murein units, tetrapeptide corsslinked tetrapeptide (A2pm->D-ala) (middle of chain)  (cytosol_0)
   Genes: Aliivibrio_sp._S50_bc45__testmultiplegenomes.RAST.CDS.1290 or Aliivibrio_sp._S50_bc45__testmultiplegenomes.RAST.CDS.1002

224. 3-hydroxyacyl-[acyl-carrier-protein] dehydratase (n-C18:1), EC 4.2.1.61
   (R)-3-hydroxy-cis-vacc-11-enoyl-[acyl-carrier protein] <-> H2O + trans-3-cis-11-vacceoyl-[acyl-carrier protein]  (cytosol_0)
   Genes: Aliivibrio_sp._S50_bc45__testmultiplegenomes.RAST.CDS.1890

225. 14-methyl-3-hydroxy-hexa-decanoyl-ACP hydro-lyase, EC 4.2.1.0
   14-methyl-3-hydroxy-hexa-decanoyl-ACP <-> H2O + 14-methyl-trans-hexa-dec-2-enoyl-ACP  (cytosol_0)
   Genes: Aliivibrio_sp._S50_bc45__testmultiplegenomes.RAST.CDS.2672 or Aliivibrio_sp._S50_bc45__testmultiplegenomes.RAST.CDS.1890

226. aldehyde dehydrogenase (aminoacetaldehyde, NAD)
   H2O + NAD + Aminoacetaldehyde -> NADH + Glycine + 2 H+  (cytosol_0)
   Genes: Aliivibrio_sp._S50_bc45__testmultiplegenomes.RAST.CDS.1652 or Aliivibrio_sp._S50_bc45__testmultiplegenomes.RAST.CDS.2385

227. Acetyl-CoA:maltose O-acetyltransferase, EC 2.3.1.79
   Acetyl-CoA + Maltose -> CoA + Acetyl-maltose  (cytosol_0)
   Genes: Aliivibrio_sp._S50_bc45__testmultiplegenomes.RAST.CDS.1944

228. aminopeptidase, EC 3.4.13.18
   H2O + Ala-Leu -> L-Alanine + L-Leucine  (cytosol_0)
   Genes: Aliivibrio_sp._S50_bc45__testmultiplegenomes.RAST.CDS.2684 or Aliivibrio_sp._S50_bc45__testmultiplegenomes.RAST.CDS.2143 or Aliivibrio_sp._S50_bc45__testmultiplegenomes.RAST.CDS.1880 or (Aliivibrio_sp._S50_bc45__testmultiplegenomes.RAST.CDS.2529 or Aliivibrio_sp._S50_bc45__testmultiplegenomes.RAST.CDS.112) or Aliivibrio_sp._S50_bc45__testmultiplegenomes.RAST.CDS.2143 or Aliivibrio_sp._S50_bc45__testmultiplegenomes.RAST.CDS.1147

229. 15-methyl-3-hydroxy-hexa-decanoyl-ACP hydro-lyase, EC 4.2.1.0
   15-methyl-3-hydroxy-hexa-decanoyl-ACP <-> H2O + 15-methyl-trans-hexa-dec-2-enoyl-ACP  (cytosol_0)
   Genes: Aliivibrio_sp._S50_bc45__testmultiplegenomes.RAST.CDS.1890 or Aliivibrio_sp._S50_bc45__testmultiplegenomes.RAST.CDS.2672

230. FACOAL170(anteiso), EC 6.2.1.3
   ATP + CoA + fa12 -> PPi + AMP + fa12coa  (cytosol_0)
   Genes: Aliivibrio_sp._S50_bc45__testmultiplegenomes.RAST.CDS.212 or Aliivibrio_sp._S50_bc45__testmultiplegenomes.RAST.CDS.1061 or Aliivibrio_sp._S50_bc45__testmultiplegenomes.RAST.CDS.219 or Aliivibrio_sp._S50_bc45__testmultiplegenomes.RAST.CDS.2414

231. Protein biosynthesis
   -> Protein biosynthesis  (cytosol_0)
   Genes: (Aliivibrio_sp._S50_bc45__testmultiplegenomes.RAST.CDS.2448 and Aliivibrio_sp._S50_bc45__testmultiplegenomes.RAST.CDS.2459 and Aliivibrio_sp._S50_bc45__testmultiplegenomes.RAST.CDS.995 and Aliivibrio_sp._S50_bc45__testmultiplegenomes.RAST.CDS.771 and Aliivibrio_sp._S50_bc45__testmultiplegenomes.RAST.CDS.1457 and Aliivibrio_sp._S50_bc45__testmultiplegenomes.RAST.CDS.780 and Aliivibrio_sp._S50_bc45__testmultiplegenomes.RAST.CDS.765 and Aliivibrio_sp._S50_bc45__testmultiplegenomes.RAST.CDS.766 and Aliivibrio_sp._S50_bc45__testmultiplegenomes.RAST.CDS.268 and Aliivibrio_sp._S50_bc45__testmultiplegenomes.RAST.CDS.651 and Aliivibrio_sp._S50_bc45__testmultiplegenomes.RAST.CDS.502 and Aliivibrio_sp._S50_bc45__testmultiplegenomes.RAST.CDS.2607 and (Aliivibrio_sp._S50_bc45__testmultiplegenomes.RAST.CDS.1211 or Aliivibrio_sp._S50_bc45__testmultiplegenomes.RAST.CDS.777) and Aliivibrio_sp._S50_bc45__testmultiplegenomes.RAST.CDS.1500 and Aliivibrio_sp._S50_bc45__testmultiplegenomes.RAST.CDS.752 and (Aliivibrio_sp._S50_bc45__testmultiplegenomes.RAST.CDS.1210 or Aliivibrio_sp._S50_bc45__testmultiplegenomes.RAST.CDS.229) and Aliivibrio_sp._S50_bc45__testmultiplegenomes.RAST.CDS.1080 and Aliivibrio_sp._S50_bc45__testmultiplegenomes.RAST.CDS.1789 and Aliivibrio_sp._S50_bc45__testmultiplegenomes.RAST.CDS.1769 and Aliivibrio_sp._S50_bc45__testmultiplegenomes.RAST.CDS.1770 and Aliivibrio_sp._S50_bc45__testmultiplegenomes.RAST.CDS.539 and Aliivibrio_sp._S50_bc45__testmultiplegenomes.RAST.CDS.650 and Aliivibrio_sp._S50_bc45__testmultiplegenomes.RAST.CDS.756 and Aliivibrio_sp._S50_bc45__testmultiplegenomes.RAST.CDS.762 and Aliivibrio_sp._S50_bc45__testmultiplegenomes.RAST.CDS.270 and Aliivibrio_sp._S50_bc45__testmultiplegenomes.RAST.CDS.782 and Aliivibrio_sp._S50_bc45__testmultiplegenomes.RAST.CDS.894 and Aliivibrio_sp._S50_bc45__testmultiplegenomes.RAST.CDS.992 and Aliivibrio_sp._S50_bc45__testmultiplegenomes.RAST.CDS.763 and Aliivibrio_sp._S50_bc45__testmultiplegenomes.RAST.CDS.755 and Aliivibrio_sp._S50_bc45__testmultiplegenomes.RAST.CDS.760 and Aliivibrio_sp._S50_bc45__testmultiplegenomes.RAST.CDS.768 and Aliivibrio_sp._S50_bc45__testmultiplegenomes.RAST.CDS.1016 and Aliivibrio_sp._S50_bc45__testmultiplegenomes.RAST.CDS.769 and Aliivibrio_sp._S50_bc45__testmultiplegenomes.RAST.CDS.779 and Aliivibrio_sp._S50_bc45__testmultiplegenomes.RAST.CDS.114 and Aliivibrio_sp._S50_bc45__testmultiplegenomes.RAST.CDS.549 and Aliivibrio_sp._S50_bc45__testmultiplegenomes.RAST.CDS.550 and Aliivibrio_sp._S50_bc45__testmultiplegenomes.RAST.CDS.778 and Aliivibrio_sp._S50_bc45__testmultiplegenomes.RAST.CDS.764 and Aliivibrio_sp._S50_bc45__testmultiplegenomes.RAST.CDS.774 and Aliivibrio_sp._S50_bc45__testmultiplegenomes.RAST.CDS.1767 and Aliivibrio_sp._S50_bc45__testmultiplegenomes.RAST.CDS.761 and Aliivibrio_sp._S50_bc45__testmultiplegenomes.RAST.CDS.2683 and Aliivibrio_sp._S50_bc45__testmultiplegenomes.RAST.CDS.1066 and Aliivibrio_sp._S50_bc45__testmultiplegenomes.RAST.CDS.767 and Aliivibrio_sp._S50_bc45__testmultiplegenomes.RAST.CDS.1083 and Aliivibrio_sp._S50_bc45__testmultiplegenomes.RAST.CDS.1153 and Aliivibrio_sp._S50_bc45__testmultiplegenomes.RAST.CDS.751 and Aliivibrio_sp._S50_bc45__testmultiplegenomes.RAST.CDS.70 and Aliivibrio_sp._S50_bc45__testmultiplegenomes.RAST.CDS.798 and Aliivibrio_sp._S50_bc45__testmultiplegenomes.RAST.CDS.773 and Aliivibrio_sp._S50_bc45__testmultiplegenomes.RAST.CDS.205 and Aliivibrio_sp._S50_bc45__testmultiplegenomes.RAST.CDS.1719 and Aliivibrio_sp._S50_bc45__testmultiplegenomes.RAST.CDS.243 and Aliivibrio_sp._S50_bc45__testmultiplegenomes.RAST.CDS.772 and Aliivibrio_sp._S50_bc45__testmultiplegenomes.RAST.CDS.758 and Aliivibrio_sp._S50_bc45__testmultiplegenomes.RAST.CDS.381 and Aliivibrio_sp._S50_bc45__testmultiplegenomes.RAST.CDS.1382 and Aliivibrio_sp._S50_bc45__testmultiplegenomes.RAST.CDS.759 and Aliivibrio_sp._S50_bc45__testmultiplegenomes.RAST.CDS.799 and Aliivibrio_sp._S50_bc45__testmultiplegenomes.RAST.CDS.267 and Aliivibrio_sp._S50_bc45__testmultiplegenomes.RAST.CDS.2429 and Aliivibrio_sp._S50_bc45__testmultiplegenomes.RAST.CDS.757 and Aliivibrio_sp._S50_bc45__testmultiplegenomes.RAST.CDS.1788 and Aliivibrio_sp._S50_bc45__testmultiplegenomes.RAST.CDS.1298 and Aliivibrio_sp._S50_bc45__testmultiplegenomes.RAST.CDS.383 and Aliivibrio_sp._S50_bc45__testmultiplegenomes.RAST.CDS.775 and Aliivibrio_sp._S50_bc45__testmultiplegenomes.RAST.CDS.770 and Aliivibrio_sp._S50_bc45__testmultiplegenomes.RAST.CDS.895 and Aliivibrio_sp._S50_bc45__testmultiplegenomes.RAST.CDS.2300) or Aliivibrio_sp._S50_bc45__testmultiplegenomes.RAST.CDS.2666 or Aliivibrio_sp._S50_bc45__testmultiplegenomes.RAST.CDS.1405 or Aliivibrio_sp._S50_bc45__testmultiplegenomes.RAST.CDS.384 or Aliivibrio_sp._S50_bc45__testmultiplegenomes.RAST.CDS.380

232. fatty-acid-CoA thioesterase (tetradecenoate)
   H2O + Tetradecenoyl-CoA -> CoA + 2 H+ + tetradecenoate  (cytosol_0)
   Genes: Aliivibrio_sp._S50_bc45__testmultiplegenomes.RAST.CDS.2227

233. 3-hydroxyacyl-[acyl-carrier-protein] dehydratase (n-C16:1), EC 4.2.1.61
   (R)-3-hydroxy-cis-palm-9-eoyl-[acyl-carrier protein] <-> H2O + trans-3-cis-9-palmitoleoyl-[acyl-carrier protein]  (cytosol_0)
   Genes: Aliivibrio_sp._S50_bc45__testmultiplegenomes.RAST.CDS.1890

234. aldehyde dehydrogenase (glyoxylate, NAD)
   H2O + NAD + Glyoxalate <-> NADH + 2 H+ + Oxalate  (cytosol_0)
   Genes: Aliivibrio_sp._S50_bc45__testmultiplegenomes.RAST.CDS.2385 or Aliivibrio_sp._S50_bc45__testmultiplegenomes.RAST.CDS.1652

235. N-Acetyl-D-glucosamine(anhydrous)N-Acetylmuramyl-tripeptide amidase
   H2O + N-Acetyl-D-glucosamine(anhydrous)N-Acetylmuramyl-tripeptide <-> L-alanine-D-glutamate-meso-2,6-diaminoheptanedioate + N-Acetyl-D-glucosamine(anhydrous)N-Acetylmuramic acid  (cytosol_0)
   Genes: Aliivibrio_sp._S50_bc45__testmultiplegenomes.RAST.CDS.932 or Aliivibrio_sp._S50_bc45__testmultiplegenomes.RAST.CDS.285

236. anhydrous-N-Acetylmuramyl-tripeptide amidase
   H2O + 1,6-anhydrous-N-Acetylmuramyl-tripeptide <-> L-alanine-D-glutamate-meso-2,6-diaminoheptanedioate + 1,6-anhydrous-N-Acetylmuramate  (cytosol_0)
   Genes: Aliivibrio_sp._S50_bc45__testmultiplegenomes.RAST.CDS.932 or Aliivibrio_sp._S50_bc45__testmultiplegenomes.RAST.CDS.285

237. 1,6-anhydrous-N-Acetylmuramate kinase
   H2O + ATP + 1,6-anhydrous-N-Acetylmuramate -> ADP + MurNAc 6-phosphate  (cytosol_0)
   Genes: Aliivibrio_sp._S50_bc45__testmultiplegenomes.RAST.CDS.3023

238. anhydrous-N-Acetylmuramyl-tetrapeptide amidase
   H2O + 1,6-anhydrous-N-Acetylmuramyl-tetrapeptide <-> L-alanine-D-glutamate-meso-2,6-diaminoheptanedioate-D-alanine + 1,6-anhydrous-N-Acetylmuramate  (cytosol_0)
   Genes: Aliivibrio_sp._S50_bc45__testmultiplegenomes.RAST.CDS.932 or Aliivibrio_sp._S50_bc45__testmultiplegenomes.RAST.CDS.285

239. UDP-N-acetylmuramate:L-alanyl-gamma-D-glutamyl-meso-diaminopimelate-D-alanine ligase
   ATP + UDP-MurNAc + L-alanine-D-glutamate-meso-2,6-diaminoheptanedioate-D-alanine -> ADP + Phosphate + H+ + UDP-N-acetylmuramoyl-L-alanyl-D-gamma-glutamyl-meso-2,6-diaminopimelate-D-alanine  (cytosol_0)
   Genes: Aliivibrio_sp._S50_bc45__testmultiplegenomes.RAST.CDS.784

240. isohexadecanoyl-Diacylglycerol kinase, EC 2.7.1.107
   ATP + 1,2-Diisohexadecanoyl-sn-glycerol -> ADP + 1,2-diisohexadecanoyl-sn-glycerol 3-phosphate  (cytosol_0)
   Genes: Aliivibrio_sp._S50_bc45__testmultiplegenomes.RAST.CDS.104

241. isohexadecanoyl-phosphatidate cytidylyltransferase, EC 2.7.7.41
   CTP + 1,2-diisohexadecanoyl-sn-glycerol 3-phosphate -> PPi + H+ + CDP-1,2-diisohexadecanoylglycerol  (cytosol_0)
   Genes: Aliivibrio_sp._S50_bc45__testmultiplegenomes.RAST.CDS.2678

242. Lysophospholipase L2 (2-acylglycerophosphoglycerol, n-C14:1), EC 3.1.1.5
   H2O + 2-Acyl-sn-glycero-3-phosphoglycerol tetradec-7-enoyl -> H+ + Glycerophosphoglycerol + tetradecenoate  (cytosol_0)
   Genes: (Aliivibrio_sp._S50_bc45__testmultiplegenomes.RAST.CDS.3723 or Aliivibrio_sp._S50_bc45__testmultiplegenomes.RAST.CDS.3683) or (Aliivibrio_sp._S50_bc45__testmultiplegenomes.RAST.CDS.441 or Aliivibrio_sp._S50_bc45__testmultiplegenomes.RAST.CDS.1624)

243. diacylglycerol kinase (n-C18:0), EC 2.7.1.107
   ATP + 1,2-Diacyl-sn-glycerol dioctadecanoyl -> ADP + 1,2-dioctadecanoyl-sn-glycerol 3-phosphate  (cytosol_0)
   Genes: Aliivibrio_sp._S50_bc45__testmultiplegenomes.RAST.CDS.104

244. CDP-diacylglycerol synthetase (n-C18:0), EC 2.7.7.41
   CTP + 1,2-dioctadecanoyl-sn-glycerol 3-phosphate -> PPi + H+ + CDP-1,2-dioctadecanoylglycerol  (cytosol_0)
   Genes: Aliivibrio_sp._S50_bc45__testmultiplegenomes.RAST.CDS.2678

245. 3-Phospho-D-glyceroyl phosphate phosphohydrolase, EC 3.6.1.7
   H2O + 1,3-Bisphospho-D-glycerate -> Phosphate + H+ + 3-Phosphoglycerate  (cytosol_0)
   Genes: Aliivibrio_sp._S50_bc45__testmultiplegenomes.RAST.CDS.2131

246. 13-methyl-3-hydroxy-tetra-decanoyl-ACP hydro-lyase, EC 4.2.1.0
   13-methyl-3-hydroxy-tetra-decanoyl-ACP <-> H2O + 13-methyl-trans-tetra-dec-2-enoyl-ACP  (cytosol_0)
   Genes: Aliivibrio_sp._S50_bc45__testmultiplegenomes.RAST.CDS.1890

247. isoheptadecanoyl-Diacylglycerol kinase, EC 2.7.1.107
   ATP + 1,2-Diisoheptadecanoyl-sn-glycerol <-> ADP + 1,2-diisoheptadecanoyl-sn-glycerol 3-phosphate  (cytosol_0)
   Genes: Aliivibrio_sp._S50_bc45__testmultiplegenomes.RAST.CDS.104

248. isoheptadecanoyl-phosphatidate cytidylyltransferase, EC 2.7.7.41
   CTP + 1,2-diisoheptadecanoyl-sn-glycerol 3-phosphate -> PPi + H+ + CDP-1,2-diisoheptadecanoylglycerol  (cytosol_0)
   Genes: Aliivibrio_sp._S50_bc45__testmultiplegenomes.RAST.CDS.2678

249. 3-hydroxyacyl-[acyl-carrier-protein] dehydratase (n-C18:0), EC 4.2.1.61
   R-3-Hydroxyoctadecanoyl-acyl-carrierprotein- <-> H2O + trans-octadec-2-enoyl-[acyl-carrier protein]  (cytosol_0)
   Genes: Aliivibrio_sp._S50_bc45__testmultiplegenomes.RAST.CDS.2672

250. 10-methyl-3-hydroxy-dodecanoyl-ACP hydro-lyase, EC 4.2.1.0
   10-methyl-3-hydroxy-dodecanoyl-ACP <-> H2O + 10-methyl-trans-dodec-2-enoyl-ACP  (cytosol_0)
   Genes: Aliivibrio_sp._S50_bc45__testmultiplegenomes.RAST.CDS.2672 or Aliivibrio_sp._S50_bc45__testmultiplegenomes.RAST.CDS.1890

251. 3-Oxooctodecanoyl-ACP:malonyl-[acyl-carrier-protein] C-acyltransferase (decarboxylating), EC 2.3.1.0
   hexadecanoyl-acp + Malonyl-acyl-carrierprotein- -> CO2 + ACP + 3-Oxooctodecanoyl-ACP  (cytosol_0)
   Genes: Aliivibrio_sp._S50_bc45__testmultiplegenomes.RAST.CDS.2406 or Aliivibrio_sp._S50_bc45__testmultiplegenomes.RAST.CDS.2442 or Aliivibrio_sp._S50_bc45__testmultiplegenomes.RAST.CDS.1400 or Aliivibrio_sp._S50_bc45__testmultiplegenomes.RAST.CDS.1387

252. 3-Hydroxyoctodecanoyl-ACP:NADP+ oxidoreductase, EC 1.1.1.0
   NADPH + H+ + 3-Oxooctodecanoyl-ACP <-> NADP + 3-Hydroxyoctodecanoyl-ACP  (cytosol_0)
   Genes: Aliivibrio_sp._S50_bc45__testmultiplegenomes.RAST.CDS.2444

253. trans-Octodec-2-enoyl-ACP hydro-lyase, EC 4.2.1.0
   3-Hydroxyoctodecanoyl-ACP <-> H2O + trans-Octodec-2-enoyl-ACP  (cytosol_0)
   Genes: Aliivibrio_sp._S50_bc45__testmultiplegenomes.RAST.CDS.2672

254. isopentadecanoyl-lipoteichoic acid synthesis (n=24), linked, N-acetylglucosamine substituted, EC 2.7.8.-
   24 UDP-N-acetylglucosamine + Isopentadecanoyllipoteichoic acid (n=24), linked, unsubstituted <-> 24 UDP + Isopentadecanoyllipoteichoic acid (n=24), linked, N-acetyl-D-glucosamine  (cytosol_0)
   Genes: Aliivibrio_sp._S50_bc45__testmultiplegenomes.RAST.CDS.700

255. rxn04132
   H2O + 5-Hydroxyisourate -> CO2 + H+ + (R)-Allantoin  (cytosol_0)
   Genes: unknown gene

256. nitric oxide, NAD(P)H2:oxygen oxidoreductase, EC 1.14.12.17
   NADH + 2 O2 + 2 NO -> NAD + H+ + 2 Nitrate  (cytosol_0)
   Genes: Aliivibrio_sp._S50_bc45__testmultiplegenomes.RAST.CDS.275

257. anteisopentadecanoyl-Diacylglycerol kinase, EC 2.7.1.107
   ATP + 1,2-Dianteisopentadecanoyl-sn-glycerol <-> ADP + 1,2-dianteisopentadecanoyl-sn-glycerol 3-phosphate  (cytosol_0)
   Genes: Aliivibrio_sp._S50_bc45__testmultiplegenomes.RAST.CDS.104

258. anteisopentadecanoyl-phosphatidate cytidylyltransferase, EC 2.7.7.41
   CTP + 1,2-dianteisopentadecanoyl-sn-glycerol 3-phosphate -> PPi + H+ + CDP-1,2-dianteisopentadecanoylglycerol  (cytosol_0)
   Genes: Aliivibrio_sp._S50_bc45__testmultiplegenomes.RAST.CDS.2678

259. 9-methyl-3-hydroxy-decanoyl-ACP hydro-lyase, EC 4.2.1.0
   9-methyl-3-hydroxy-decanoyl-ACP <-> H2O + 9-methyl-trans-dec-2-enoyl-ACP  (cytosol_0)
   Genes: Aliivibrio_sp._S50_bc45__testmultiplegenomes.RAST.CDS.1890

260. Lysophospholipase L2 (2-acylglycerophosphoethanolamine, n-C14:1), EC 3.1.1.5
   H2O + 2-Acyl-sn-glycero-3-phosphoethanolamine tetradec-7-enoyl -> H+ + Glycerophosphoethanolamine + tetradecenoate  (cytosol_0)
   Genes: (Aliivibrio_sp._S50_bc45__testmultiplegenomes.RAST.CDS.3723 or Aliivibrio_sp._S50_bc45__testmultiplegenomes.RAST.CDS.3683) or (Aliivibrio_sp._S50_bc45__testmultiplegenomes.RAST.CDS.1624 or Aliivibrio_sp._S50_bc45__testmultiplegenomes.RAST.CDS.441)

261. FACOAL140(ISO), EC 6.2.1.3
   ATP + CoA + fa1 -> PPi + AMP + fa1coa  (cytosol_0)
   Genes: Aliivibrio_sp._S50_bc45__testmultiplegenomes.RAST.CDS.2414 or Aliivibrio_sp._S50_bc45__testmultiplegenomes.RAST.CDS.219 or Aliivibrio_sp._S50_bc45__testmultiplegenomes.RAST.CDS.1061 or Aliivibrio_sp._S50_bc45__testmultiplegenomes.RAST.CDS.212

262. nitric oxide, NADPH2:oxygen oxidoreductase, EC 1.14.12.17
   NADPH + 2 O2 + 2 NO -> NADP + H+ + 2 Nitrate  (cytosol_0)
   Genes: Aliivibrio_sp._S50_bc45__testmultiplegenomes.RAST.CDS.275

263. PPTT, EC 2.5.1.-, 2.5.1.33
   Isopentenyldiphosphate + pendp -> PPi + H+ + all-trans-Hexaprenyl diphosphate  (cytosol_0)
   Genes: Aliivibrio_sp._S50_bc45__testmultiplegenomes.RAST.CDS.797

264. trans-hexaprenyltranstransferase, EC 2.5.1.-, 2.5.1.30
   Isopentenyldiphosphate + all-trans-Hexaprenyl diphosphate -> PPi + H+ + all-trans-Heptaprenyl diphosphate  (cytosol_0)
   Genes: Aliivibrio_sp._S50_bc45__testmultiplegenomes.RAST.CDS.797

265. FACOAL170(ISO), EC 6.2.1.3
   ATP + CoA + fa11 -> PPi + AMP + fa11coa  (cytosol_0)
   Genes: Aliivibrio_sp._S50_bc45__testmultiplegenomes.RAST.CDS.2414 or Aliivibrio_sp._S50_bc45__testmultiplegenomes.RAST.CDS.1061 or Aliivibrio_sp._S50_bc45__testmultiplegenomes.RAST.CDS.219 or Aliivibrio_sp._S50_bc45__testmultiplegenomes.RAST.CDS.212

266. 4-methyl-3-hydroxy-hexanoyl-ACP hydro-lyase, EC 4.2.1.0
   4-methyl-3-hydroxy-hexanoyl-ACP <-> H2O + 4-methyl-trans-hex-2-enoyl-ACP  (cytosol_0)
   Genes: Aliivibrio_sp._S50_bc45__testmultiplegenomes.RAST.CDS.2672 or Aliivibrio_sp._S50_bc45__testmultiplegenomes.RAST.CDS.1890

267. stearoyl-lipoteichoic acid synthesis (n=24), linked, N-acetylglucosamine substituted, EC 2.7.8.-
   24 UDP-N-acetylglucosamine + Stearoyllipoteichoic acid (n=24), linked, unsubstituted <-> 24 UDP + Stearoyllipoteichoic acid (n=24), linked, N-acetyl-D-glucosamine  (cytosol_0)
   Genes: Aliivibrio_sp._S50_bc45__testmultiplegenomes.RAST.CDS.700

268. FACOAL150(ISO), EC 6.2.1.3
   ATP + CoA + fa3 -> PPi + AMP + fa3coa  (cytosol_0)
   Genes: Aliivibrio_sp._S50_bc45__testmultiplegenomes.RAST.CDS.2414 or Aliivibrio_sp._S50_bc45__testmultiplegenomes.RAST.CDS.212 or Aliivibrio_sp._S50_bc45__testmultiplegenomes.RAST.CDS.219 or Aliivibrio_sp._S50_bc45__testmultiplegenomes.RAST.CDS.1061

269. isohexadecanoyl-lipoteichoic acid synthesis (n=24), linked, N-acetylglucosamine substituted, EC 2.7.8.-
   24 UDP-N-acetylglucosamine + Isohexadecanoyllipoteichoic acid (n=24), linked, unsubstituted <-> 24 UDP + Isohexadecanoyllipoteichoic acid (n=24), linked, N-acetyl-D-glucosamine  (cytosol_0)
   Genes: Aliivibrio_sp._S50_bc45__testmultiplegenomes.RAST.CDS.700

270. Lysophospholipase L2 (2-acylglycerophosphotidate, n-C14:1), EC 3.1.1.5
   H2O + 2-tetradec-7-enoyl-sn-glycerol 3-phosphate -> 2 H+ + Glycerol-3-phosphate + tetradecenoate  (cytosol_0)
   Genes: (Aliivibrio_sp._S50_bc45__testmultiplegenomes.RAST.CDS.3723 or Aliivibrio_sp._S50_bc45__testmultiplegenomes.RAST.CDS.3683) or (Aliivibrio_sp._S50_bc45__testmultiplegenomes.RAST.CDS.1624 or Aliivibrio_sp._S50_bc45__testmultiplegenomes.RAST.CDS.441)

271. murein D,D-endopeptidase (murein4px4px4p) (periplasm)
   H2O + three disacharide linked murein units (tetrapeptide crosslinked tetrapeptide (A2pm->D-ala) & tetrapeptide corsslinked tetrapeptide (A2pm->D-ala)) (middle of chain) <-> three disacharide linked murein units (tetrapeptide crosslinked tetrapeptide (A2pm->D-ala), one uncrosslinked tetrapaptide) (middle of chain)  (cytosol_0)
   Genes: Aliivibrio_sp._S50_bc45__testmultiplegenomes.RAST.CDS.1002 or Aliivibrio_sp._S50_bc45__testmultiplegenomes.RAST.CDS.1290

272. diacylglycerol kinase (n-C12:0), EC 2.7.1.107
   ATP + 1,2-Diacyl-sn-glycerol didodecanoyl -> ADP + 1,2-didodecanoyl-sn-glycerol 3-phosphate  (cytosol_0)
   Genes: Aliivibrio_sp._S50_bc45__testmultiplegenomes.RAST.CDS.104

273. CDP-diacylglycerol synthetase (n-C12:0), EC 2.7.7.41
   CTP + 1,2-didodecanoyl-sn-glycerol 3-phosphate -> PPi + H+ + CDP-1,2-didodecanoylglycerol  (cytosol_0)
   Genes: Aliivibrio_sp._S50_bc45__testmultiplegenomes.RAST.CDS.2678

274. nucleoside-triphosphatase (XTP), EC 3.6.1.-, 3.6.1.15
   H2O + XTP -> Phosphate + H+ + XDP  (cytosol_0)
   Genes: Aliivibrio_sp._S50_bc45__testmultiplegenomes.RAST.CDS.1091

275. Gp4G hydrolase
   H2O + GppppG <-> 2 GDP  (cytosol_0)
   Genes: Aliivibrio_sp._S50_bc45__testmultiplegenomes.RAST.CDS.804

276. Undecaprenyl-diphospho-N-acetylmuramoyl-(N-acetylglucosamine)-, EC 6.3.1.2
   ATP + NH3 + Undecaprenyl-diphospho-N-acetylmuramoyl--N-acetylglucosamine-L-ala-D-glu-meso-2-6-diaminopimeloyl-D-ala-D-ala -> ADP + Phosphate + H+ + Undecaprenyl-diphospho-N-acetylmuramoyl-(N-acetylglucosamine)-L-alanyl-D-glutaminyl-meso-2,6-diaminopimeloyl-D-alanyl-D-alanine  (cytosol_0)
   Genes: Aliivibrio_sp._S50_bc45__testmultiplegenomes.RAST.CDS.624

277. rxn04133
   H2O + 5-Hydroxyisourate -> CO2 + H+ + Allantoin  (cytosol_0)
   Genes: unknown gene

278. Maltodextrin phosphorylase (maltohexaose)
   Phosphate + Maltohexaose <-> Glucose-1-phosphate + Maltopentaose  (cytosol_0)
   Genes: Aliivibrio_sp._S50_bc45__testmultiplegenomes.RAST.CDS.3300

279. Maltodextrin phosphorylase (maltopentaose)
   Phosphate + Maltopentaose <-> Glucose-1-phosphate + Maltotetraose  (cytosol_0)
   Genes: Aliivibrio_sp._S50_bc45__testmultiplegenomes.RAST.CDS.3300

280. 3-hydroxyacyl-[acyl-carrier-protein] dehydratase (n-C14:1), EC 4.2.1.61
   (R)-3-hydroxy-cis-myristol-7-eoyl-[acyl-carrier protein] <-> H2O + trans-3-cis-7-myristoleoyl-[acyl-carrier protein]  (cytosol_0)
   Genes: Aliivibrio_sp._S50_bc45__testmultiplegenomes.RAST.CDS.2672 or Aliivibrio_sp._S50_bc45__testmultiplegenomes.RAST.CDS.1890

281. myristoyl-lipoteichoic acid synthesis (n=24), linked, N-acetylglucosamine substituted, EC 2.7.8.-
   24 UDP-N-acetylglucosamine + Myristoyllipoteichoic acid (n=24), linked, unsubstituted <-> 24 UDP + Myristoyllipoteichoic acid (n=24), linked, N-acetyl-D-glucosamine  (cytosol_0)
   Genes: Aliivibrio_sp._S50_bc45__testmultiplegenomes.RAST.CDS.700

282. Cystathionine L-homocysteine-lyase (deaminating), EC 4.4.1.8
   H2O + Cystathionine -> NH3 + Pyruvate + Homocysteine  (cytosol_0)
   Genes: Aliivibrio_sp._S50_bc45__testmultiplegenomes.RAST.CDS.1740

283. UTP pyruvate 2 O phosphotransferase, EC 2.7.1.40
   Pyruvate + UTP -> UDP + Phosphoenolpyruvate + H+  (cytosol_0)
   Genes: Aliivibrio_sp._S50_bc45__testmultiplegenomes.RAST.CDS.3030 or Aliivibrio_sp._S50_bc45__testmultiplegenomes.RAST.CDS.214

284. CTP pyruvate 2 O phosphotransferase, EC 2.7.1.40
   Pyruvate + CTP -> Phosphoenolpyruvate + H+ + CDP  (cytosol_0)
   Genes: Aliivibrio_sp._S50_bc45__testmultiplegenomes.RAST.CDS.214 or Aliivibrio_sp._S50_bc45__testmultiplegenomes.RAST.CDS.3030

285. 4-amino-2-methyl-5-phosphomethylpyrimidine synthetase
   H2O + NAD + AIR <-> NADH + 2 Formate + 4 H+ + 4-Amino-5-phosphomethyl-2-methylpyrimidine  (cytosol_0)
   Genes: Aliivibrio_sp._S50_bc45__testmultiplegenomes.RAST.CDS.565

286. isotetradecanoyl-Diacylglycerol kinase, EC 2.7.1.107
   ATP + 1,2-Diisotetradecanoyl-sn-glycerol <-> ADP + 1,2-diisotetradecanoyl-sn-glycerol 3-phosphate  (cytosol_0)
   Genes: Aliivibrio_sp._S50_bc45__testmultiplegenomes.RAST.CDS.104

287. isotetradecanoyl-phosphatidate cytidylyltransferase, EC 2.7.7.41
   CTP + 1,2-diisotetradecanoyl-sn-glycerol 3-phosphate -> PPi + H+ + CDP-1,2-diisotetradecanoylglycerol  (cytosol_0)
   Genes: Aliivibrio_sp._S50_bc45__testmultiplegenomes.RAST.CDS.2678

288. isotetradecanoyl-lipoteichoic acid synthesis (n=24), linked, N-acetylglucosamine substituted, EC 2.7.8.-
   24 UDP-N-acetylglucosamine + Isotetradecanoyllipoteichoic acid (n=24), linked, unsubstituted <-> 24 UDP + Isotetradecanoyllipoteichoic acid (n=24), linked, N-acetyl-D-glucosamine  (cytosol_0)
   Genes: Aliivibrio_sp._S50_bc45__testmultiplegenomes.RAST.CDS.700

289. Nucleoside triphosphate pyrophosphorylase (dttp), EC 3.6.1.-
   H2O + TTP -> PPi + 2 H+ + dTMP  (cytosol_0)
   Genes: Aliivibrio_sp._S50_bc45__testmultiplegenomes.RAST.CDS.14

290. Ferrocytochrome-c:hydrogen-peroxide oxidoreductase, EC 1.11.1.5
   2 H2O + 2 Cytochrome c3+ -> H2O2 + 2 H+ + 2 Cytochrome c2+  (cytosol_0)
   Genes: Aliivibrio_sp._S50_bc45__testmultiplegenomes.RAST.CDS.3991

291. diacylglycerol kinase (n-C14:0), EC 2.7.1.107
   ATP + 1,2-Diacyl-sn-glycerol ditetradecanoyl -> ADP + 1,2-ditetradecanoyl-sn-glycerol 3-phosphate  (cytosol_0)
   Genes: Aliivibrio_sp._S50_bc45__testmultiplegenomes.RAST.CDS.104

292. (S)-2-Aceto-2-hydroxybutanoate pyruvate-lyase (carboxylating), EC 2.2.1.6
   2-Oxobutyrate + 2-Hydroxyethyl-ThPP <-> TPP + 2-Aceto-2-hydroxybutanoate  (cytosol_0)
   Genes: (Aliivibrio_sp._S50_bc45__testmultiplegenomes.RAST.CDS.217 or Aliivibrio_sp._S50_bc45__testmultiplegenomes.RAST.CDS.517) and (Aliivibrio_sp._S50_bc45__testmultiplegenomes.RAST.CDS.218 or Aliivibrio_sp._S50_bc45__testmultiplegenomes.RAST.CDS.516)

293. Amylomaltase (maltohexaose), EC 2.4.1.25
   Maltose + Maltohexaose <-> D-Glucose + Maltoheptaose  (cytosol_0)
   Genes: Aliivibrio_sp._S50_bc45__testmultiplegenomes.RAST.CDS.3299

294. 4-(phosphonooxy)threonine:NAD oxidoreductase, EC 1.1.1.262
   NAD + 4-(Phosphonooxy)-threonine -> NADH + CO2 + 3-Amino-2-oxopropyl phosphate  (cytosol_0)
   Genes: Aliivibrio_sp._S50_bc45__testmultiplegenomes.RAST.CDS.806

295. diacylglycerol kinase (n-C16:1), EC 2.7.1.107
   ATP + 1,2-Diacyl-sn-glycerol dihexadec-9-enoyl -> ADP + 1,2-dihexadec-9-enoyl-sn-glycerol 3-phosphate  (cytosol_0)
   Genes: Aliivibrio_sp._S50_bc45__testmultiplegenomes.RAST.CDS.104

296. CDP-diacylglycerol synthetase (n-C16:1), EC 2.7.7.41
   CTP + 1,2-dihexadec-9-enoyl-sn-glycerol 3-phosphate -> PPi + H+ + CDP-1,2-dihexadec-9-enoylglycerol  (cytosol_0)
   Genes: Aliivibrio_sp._S50_bc45__testmultiplegenomes.RAST.CDS.2678

297. rxn42230_c0, EC 2.5.1.17
   2 ATP + Reduced-Flavoproteins + 2 Cbi(II) <-> 3 H+ + 2 Triphosphate + 2 Adenosyl cobinamide + Oxidized-Flavoproteins  (cytosol_0)
   Genes: Aliivibrio_sp._S50_bc45__testmultiplegenomes.RAST.CDS.3934 or (Aliivibrio_sp._S50_bc45__testmultiplegenomes.RAST.CDS.2455 or Aliivibrio_sp._S50_bc45__testmultiplegenomes.RAST.CDS.3788)

298. Triphosphate phosphohydrolase, EC 3.6.1.1, 3.6.1.25
   H2O + Triphosphate -> Phosphate + PPi + 2 H+  (cytosol_0)
   Genes: Aliivibrio_sp._S50_bc45__testmultiplegenomes.RAST.CDS.193

299. adenylate kinase (Inorganic triphosphate)
   AMP + Triphosphate <-> ADP + PPi  (cytosol_0)
   Genes: Aliivibrio_sp._S50_bc45__testmultiplegenomes.RAST.CDS.1333

300. RXN-13329
   NH3 + Glyoxalate -> H2O + Iminoglycine  (cytosol_0)
   Genes: unknown gene

301. enterobactin Fe(III) binding (spontaneous)
   Enterobactin + fe3 -> Fe-enterochlin  (extracellular_0)
   Genes: unknown gene

302. (E)-4-hydroxy-3-methylbut-2-en-1-yl-diphosphate:protein-disulfide, EC 1.17.4.3
   2-C-methyl-D-erythritol2-4-cyclodiphosphate + Protein dithiol -> Protein disulfide + 1-Hydroxy-2-methyl-2-butenyl 4-diphosphate + H2O  (cytosol_0)
   Genes: unknown gene

303. LPS heptose kinase I (LPS core synthesis)
   heptosyl-heptosyl-kdo2-lipidA + ATP -> 4 H+ + ADP + phospho-heptosyl-heptosyl-kdo2-lipidA  (cytosol_0)
   Genes: unknown gene

304. heptosyltransferase III (LPS core synthesis)
   phospho-heptosyl-heptosyl-kdo2-lipidA + ADP-L-glycero-D-manno-heptose -> heptosyl-phospho-heptosyl-heptosyl-kdo2-lipidA + ADP  (cytosol_0)
   Genes: unknown gene

305. LPS heptose kinase II (LPS core synthesis)
   ATP + heptosyl-phospho-heptosyl-heptosyl-kdo2-lipidA -> phospho-heptosyl-phospho-heptosyl-heptosyl-kdo2-lipidA + H+ + ADP  (cytosol_0)
   Genes: unknown gene

306. 3-deoxy-D-manno-octulosonic acid transferase III (LPS core biosynthesis)
   CMP-KDO + phospho-heptosyl-phospho-heptosyl-heptosyl-kdo2-lipidA -> H+ + kdo-phospho-heptosyl-phospho-heptosyl-heptosyl-kdo2-lipidA + CMP  (cytosol_0)
   Genes: unknown gene

307. rhamnosyltransferase I (LPS core biosynthesis)
   kdo-phospho-heptosyl-phospho-heptosyl-heptosyl-kdo2-lipidA + dTDP-rhamnose + 4 H+ -> inner core oligosaccharide lipid A + dTDP  (cytosol_0)
   Genes: unknown gene

308. glucosyltransferase I (LPS core synthesis)
   UDP-glucose + inner core oligosaccharide lipid A -> 4 H+ + glucosyl-inner core oligosaccharide lipid A + UDP  (cytosol_0)
   Genes: unknown gene

309. galactosyltransferase I (LPS core synthesis)
   glucosyl-inner core oligosaccharide lipid A + UDP-glucose -> galactosyl-glucosyl-inner core oligosaccharide lipid A + UDP  (cytosol_0)
   Genes: unknown gene

310. glucosyltransferase II (LPS core synthesis)
   UDP-glucose + galactosyl-glucosyl-inner core oligosaccharide lipid A -> UDP + glucosyl-galactosyl-glucosyl-inner core oligosaccharide lipid A  (cytosol_0)
   Genes: unknown gene

311. glucosyltransferase III (LPS core synthesis)
   glucosyl-galactosyl-glucosyl-inner core oligosaccharide lipid A + UDP-glucose -> UDP + glucosyl-glucosyl-galactosyl-glucosyl-inner core oligosaccharide lipid A  (cytosol_0)
   Genes: unknown gene

312. heptosyltransferase IV (LPS core synthesis)
   ADP-L-glycero-D-manno-heptose + glucosyl-glucosyl-galactosyl-glucosyl-inner core oligosaccharide lipid A -> core oligosaccharide lipid A + ADP  (cytosol_0)
   Genes: unknown gene

313. biotin-carboxyl-carrier-protein:carbon-dioxide ligase (ADP-forming), EC 6.3.4.14
   ATP + H2CO3 + Holo-[carboxylase] -> ADP + Phosphate + H+ + Carboxybiotin-carboxyl-carrier protein  (cytosol_0)
   Genes: Aliivibrio_sp._S50_bc45__testmultiplegenomes.RAST.CDS.389 and Aliivibrio_sp._S50_bc45__testmultiplegenomes.RAST.CDS.338 and Aliivibrio_sp._S50_bc45__testmultiplegenomes.RAST.CDS.339

314. Acetyl-CoA:carbon-dioxide ligase (ADP-forming), EC 6.4.1.2
   Acetyl-CoA + Carboxybiotin-carboxyl-carrier protein -> Malonyl-CoA + Holo-[carboxylase]  (cytosol_0)
   Genes: Aliivibrio_sp._S50_bc45__testmultiplegenomes.RAST.CDS.2667 and Aliivibrio_sp._S50_bc45__testmultiplegenomes.RAST.CDS.2400

315. reduced riboflavin NAD plus oxidoreductase, EC 1.5.1.30, 1.5.1.41
   NADH + 2 H+ + Riboflavin <-> NAD + Reduced riboflavin  (cytosol_0)
   Genes: Aliivibrio_sp._S50_bc45__testmultiplegenomes.RAST.CDS.592

316. reduced-riboflavin:NADP+ oxidoreductase, EC 1.5.1.30, 1.5.1.41
   NADP + Reduced riboflavin <-> NADPH + 2 H+ + Riboflavin  (cytosol_0)
   Genes: Aliivibrio_sp._S50_bc45__testmultiplegenomes.RAST.CDS.592